Glutamine biosynthesis in Agrococcus sp. SGAir0287

Genome GCF_005484985.1 (Actinomycetota); 6 of 6 orthologous groups present.

- GdhA, Glutamate dehydrogenase (COG0334; EC 1.4.1.2;EC 1.4.1.4): C1N71_RS04650 (WP_137755347.1, 351 aa)
- GlnA, Glutamine synthetase (COG0174; EC 6.3.1.2): C1N71_RS08015 (WP_137755913.1, 474 aa), C1N71_RS08035 (WP_137755917.1, 441 aa)
- GltB1, Glutamate synthase domain 1 (COG0067; EC 1.4.1.13): C1N71_RS07495 (WP_254677937.1, 1514 aa)
- GltB2, Glutamate synthase domain 2 (COG0069; EC 1.4.1.13): C1N71_RS07495 (WP_254677937.1, 1514 aa), C1N71_RS11710 (WP_137756571.1, 371 aa)
- GltB3, Glutamate synthase domain 3 (COG0070; EC 1.4.1.13): C1N71_RS07495 (WP_254677937.1, 1514 aa)
- GltD, NADPH-dependent glutamate synthase small chain (COG0493; EC 1.4.1.13): C1N71_RS02770 (WP_137755020.1, 455 aa), C1N71_RS07490 (WP_137755818.1, 484 aa)
